# Nutrient uptake > sulfur assimilation > sulfate assimilation > adenosine phosphosulfate kinase (APK)

Organism: Carpinus fangiana
Source: MapMan bin assignment (PLAZA 5.0)

Genes assigned to this bin (4):
Cfa004128, Cfa004663, Cfa016445, Cfa026598

Identifier: 25.2.1.2
Parent bin: Nutrient uptake > sulfur assimilation > sulfate assimilation
